One subsystem of AGORA2 Lactobacillus casei ERR2221237, a genome-scale metabolic model of Lactobacillus casei ERR2221237, version 2.01: 55 reactions and 27 genes.
Reactions are grouped by the subsystem they have in other AGORA2 strains.

1. 2,3-Cyclic UMP 3-nucleotidohydrolase, EC 3.1.4.16
   2,3-cyclic UMP(1-) + H2O -> 3-UMP(2-) + H+  (cytoplasm)
   Genes: ERR2221237.contigs.RAST.CDS.2991
   MetaNetX MNXR34

2. 2,3-Cyclic CMP 3-nucleotidohydrolase, EC 3.1.4.16
   2,3-Cyclic CMP + H2O -> 3-cmp + H+  (cytoplasm)
   Genes: ERR2221237.contigs.RAST.CDS.2991
   MetaNetX MNXR35

3. 2,3-Cyclic AMP 3-nucleotidohydrolase, EC 3.1.4.16
   2,3-Cyclic AMP + H2O -> 3-AMP(2-) + H+  (cytoplasm)
   Genes: ERR2221237.contigs.RAST.CDS.2991
   MetaNetX MNXR36

4. 2,3-Cyclic GMP 3-nucleotidohydrolase, EC 3.1.4.16
   2,3-Cyclic GMP + H2O -> 3-GMP + H+  (cytoplasm)
   Genes: ERR2221237.contigs.RAST.CDS.2991
   MetaNetX MNXR37

5. Adenylate Kinase, EC 2.7.4.3
   AMP + ATP <-> 2 ADP  (cytoplasm)
   Genes: ERR2221237.contigs.RAST.CDS.533
   Rhea 12976; KEGG R00127; MetaNetX MNXR95450

6. adenylate kinase (Inorganic triphosphate), EC 2.7.4.3
   AMP + triphosphate(5-) <-> ADP + Diphosphate  (cytoplasm)
   Genes: ERR2221237.contigs.RAST.CDS.533
   MetaNetX MNXR480

7. Adenylate Cyclase, EC 4.6.1.1
   ATP -> 3,5-cyclic AMP(1-) + Diphosphate  (cytoplasm)
   Genes: ERR2221237.contigs.RAST.CDS.795 or ERR2221237.contigs.RAST.CDS.795
   Rhea 15392; KEGG R00089; MetaNetX MNXR95444

8. ADPribose Diphosphatase, EC 3.6.1.13
   ADPribose + H2O -> AMP + 2 H+ + alpha-D-Ribose 5-phosphate  (cytoplasm)
   Genes: ERR2221237.contigs.RAST.CDS.2907 or ERR2221237.contigs.RAST.CDS.3054 or ERR2221237.contigs.RAST.CDS.486
   MetaNetX MNXR95480

9. 3, 5-Bisphosphate Nucleotidase, EC 3.1.3.7, 3.1.3.97
   H2O + adenosine 3,5-bismonophosphate(4-) -> AMP + phosphate  (cytoplasm)
   Rhea 10043; KEGG R00188; MetaNetX MNXR96321

10. ATPcytidine 5-Phosphotransferase, EC 2.7.1.213, 2.7.1.48
   ATP + Cytidine -> ADP + CMP + H+  (cytoplasm)
   Genes: ERR2221237.contigs.RAST.CDS.1352
   Rhea 24677; KEGG R00513; MetaNetX MNXR97041

11. cytidine kinase (GTP), EC 2.7.1.213, 2.7.1.48
   Cytidine + GTP -> CMP + GDP + H+  (cytoplasm)
   Genes: ERR2221237.contigs.RAST.CDS.1352
   Rhea 28165; KEGG R00517; MetaNetX MNXR97042

12. Cytidylate Kinase (CMP), EC 2.7.4.14, 2.7.4.25
   ATP + CMP <-> ADP + CDP  (cytoplasm)
   Genes: ERR2221237.contigs.RAST.CDS.2973
   Rhea 11603; KEGG R00512; MetaNetX MNXR97047

13. Nucleoside-Diphosphate Kinase (ATP:CDP), EC 2.7.4.6
   ATP + CDP <-> ADP + CTP  (cytoplasm)
   Genes: ERR2221237.contigs.RAST.CDS.2242
   Rhea 25240; KEGG R00570; MetaNetX MNXR101936

14. ribonucleoside-triphosphate reductase (CTP), EC 1.17.4.2
   CTP + Reduced thioredoxin -> dCTP + H2O + Oxidized thioredoxin  (cytoplasm)
   Genes: ERR2221237.contigs.RAST.CDS.1652
   KEGG R02022; MetaNetX MNXR104076

15. Nucleoside-Diphosphate Kinase (ATP:dCDP), EC 2.7.4.6
   ATP + dCDP <-> ADP + dCTP  (cytoplasm)
   Genes: ERR2221237.contigs.RAST.CDS.2242
   Rhea 27681; KEGG R02326; MetaNetX MNXR101939

16. Ribonucleoside-Diphosphate Reductase (CDP), EC 1.17.4.1
   CDP + Reduced thioredoxin -> dCDP + H2O + Oxidized thioredoxin  (cytoplasm)
   Genes: ERR2221237.contigs.RAST.CDS.2251 and ERR2221237.contigs.RAST.CDS.2874 and ERR2221237.contigs.RAST.CDS.2875
   KEGG R02024; MetaNetX MNXR104064

17. Cytidylate Kinase (dCMP), EC 2.7.4.13, 2.7.4.14, 2.7.4.25
   ATP + dCMP <-> ADP + dCDP  (cytoplasm)
   Genes: ERR2221237.contigs.RAST.CDS.2973
   Rhea 25097; KEGG R01665; MetaNetX MNXR97053

18. Deoxyadenosine Deaminase, EC 3.5.4.4
   2-deoxyadenosine + H2O + H+ -> Deoxyinosine + Ammonium  (cytoplasm)
   Genes: ERR2221237.contigs.RAST.CDS.2482
   Rhea 28193; KEGG R02556; MetaNetX MNXR97076

19. Deoxyadenosine Kinase, EC 2.7.1.145, 2.7.1.74, 2.7.1.76
   ATP + 2-deoxyadenosine -> ADP + dAMP(2-) + H+  (cytoplasm)
   Genes: ERR2221237.contigs.RAST.CDS.675 and ERR2221237.contigs.RAST.CDS.675
   Rhea 23455; KEGG R02089; MetaNetX MNXR97079

20. ATP:AMP Phosphotransferase Ec:2.7.4.11
   ATP + dAMP(2-) <-> ADP + dADP  (cytoplasm)
   Genes: ERR2221237.contigs.RAST.CDS.533
   MetaNetX MNXR68634

21. guanylate kinase (GMPdATP), EC 2.7.4.8
   dATP + GMP <-> dADP + GDP  (cytoplasm)
   Genes: ERR2221237.contigs.RAST.CDS.2148 or ERR2221237.contigs.RAST.CDS.1311
   MetaNetX MNXR69139

22. Nucleoside-Diphosphate Kinase (ATP:dADP), EC 2.7.4.6
   ATP + dADP <-> ADP + dATP  (cytoplasm)
   Genes: ERR2221237.contigs.RAST.CDS.2242
   Rhea 27677; KEGG R01137; MetaNetX MNXR101940

23. Deoxyuridine Kinase (ATP:Deoxyuridine), EC 2.7.1.145, 2.7.1.21
   ATP + Deoxyuridine -> ADP + dUMP + H+  (cytoplasm)
   Genes: ERR2221237.contigs.RAST.CDS.623
   Rhea 28209; KEGG R02099; MetaNetX MNXR97817

24. Thymidylate Synthase, EC 2.1.1.45
   dUMP + 5,10-Methylenetetrahydrofolate -> 7,8-Dihydrofolate + dTMP  (cytoplasm)
   Genes: ERR2221237.contigs.RAST.CDS.2964
   KEGG R02101; MetaNetX MNXR104889

25. DTMP Kinase, EC 2.7.4.12, 2.7.4.13, 2.7.4.9
   ATP + dTMP -> ADP + dTDP  (cytoplasm)
   Genes: ERR2221237.contigs.RAST.CDS.2429
   Rhea 13520; KEGG R02094; MetaNetX MNXR97804

26. Nucleoside-Diphosphate Kinase (ATP:dTDP), EC 2.7.4.6
   ATP + dTDP <-> ADP + dTTP  (cytoplasm)
   Genes: ERR2221237.contigs.RAST.CDS.2242
   Rhea 27685; KEGG R02093; MetaNetX MNXR101937

27. Deoxyuridine Phosphorylase, EC 2.4.2.1, 2.4.2.2, 2.4.2.3, 2.4.2.4
   Deoxyuridine + phosphate <-> 2-Deoxy-D-ribose 1-phosphate + uracil  (cytoplasm)
   Genes: ERR2221237.contigs.RAST.CDS.890 or ERR2221237.contigs.RAST.CDS.2483
   Rhea 22827; KEGG R02484; MetaNetX MNXR97818

28. Guanosine ribohydrolase, EC 3.2.2.1
   Guanosine + H2O -> Guanine + D-ribose  (cytoplasm)
   Genes: ERR2221237.contigs.RAST.CDS.1971
   MetaNetX MNXR69180

29. Inosine hydrolase, EC 3.2.2.8
   H2O + Inosine -> Hypoxanthine + D-ribose  (cytoplasm)
   Genes: ERR2221237.contigs.RAST.CDS.1971
   MetaNetX MNXR69281

30. Nucleoside-Diphosphate Kinase (ATP:GDP), EC 2.7.4.6
   ATP + GDP <-> ADP + GTP  (cytoplasm)
   Genes: ERR2221237.contigs.RAST.CDS.2242
   Rhea 27689; KEGG R00330; MetaNetX MNXR96119

31. Nucleoside-Diphosphate Kinase (ATP:UDP), EC 2.7.4.6
   ATP + UDP <-> ADP + UTP  (cytoplasm)
   Genes: ERR2221237.contigs.RAST.CDS.2242
   Rhea 25101; KEGG R00156; MetaNetX MNXR101935

32. CTP Synthase (NH3), EC 6.3.4.2
   ATP + Ammonium + UTP -> ADP + CTP + 2 H+ + phosphate  (cytoplasm)
   Genes: ERR2221237.contigs.RAST.CDS.347
   Rhea 16600; KEGG R00571; MetaNetX MNXR96944

33. UTPcytidine 5-phosphotransferase, EC 2.7.1.48
   Cytidine + UTP -> CMP + H+ + UDP  (cytoplasm)
   Genes: ERR2221237.contigs.RAST.CDS.1352
   MetaNetX MNXR73672

34. ribonucleoside-triphosphate reductase (UTP), EC 1.17.4.2
   Reduced thioredoxin + UTP -> dUTP + H2O + Oxidized thioredoxin  (cytoplasm)
   Genes: ERR2221237.contigs.RAST.CDS.1652
   KEGG R02023; MetaNetX MNXR104079

35. Nucleoside-Diphosphate Kinase (ATP:dUDP), EC 2.7.4.6
   ATP + dUDP <-> ADP + dUTP  (cytoplasm)
   Genes: ERR2221237.contigs.RAST.CDS.2242
   Rhea 28585; KEGG R02331; MetaNetX MNXR101938

36. Purine-Nucleoside Phosphorylase (Adenosine), EC 2.4.2.1
   Adenosine + phosphate <-> Adenine + alpha-D-Ribose 1-phosphate  (cytoplasm)
   Genes: ERR2221237.contigs.RAST.CDS.890
   Rhea 27645; KEGG R01561; MetaNetX MNXR103343

37. Purine-Nucleoside Phosphorylase (Xanthosine), EC 2.4.2.-, 2.4.2.1
   phosphate + xanthosine <-> alpha-D-Ribose 1-phosphate + Xanthine  (cytoplasm)
   Genes: ERR2221237.contigs.RAST.CDS.890
   Rhea 27641; KEGG R02297; MetaNetX MNXR103349

38. Ribonucleoside-Diphosphate Reductase (ADP), EC 1.17.4.1
   ADP + Reduced thioredoxin -> dADP + H2O + Oxidized thioredoxin  (cytoplasm)
   Genes: ERR2221237.contigs.RAST.CDS.2251 and ERR2221237.contigs.RAST.CDS.2874 and ERR2221237.contigs.RAST.CDS.2875
   KEGG R02017; MetaNetX MNXR104060

39. Ribonucleoside-Diphosphate Reductase (GDP), EC 1.17.4.1
   GDP + Reduced thioredoxin -> dGDP + H2O + Oxidized thioredoxin  (cytoplasm)
   Genes: ERR2221237.contigs.RAST.CDS.2874 and ERR2221237.contigs.RAST.CDS.2251 and ERR2221237.contigs.RAST.CDS.2875
   KEGG R02019; MetaNetX MNXR104062

40. Deoxyguanylate Kinase (dGMP:ATP), EC 2.7.4.12, 2.7.4.13, 2.7.4.8
   ATP + dGMP <-> ADP + dGDP  (cytoplasm)
   Genes: ERR2221237.contigs.RAST.CDS.2148 or ERR2221237.contigs.RAST.CDS.1311
   Rhea 12700; KEGG R02090; MetaNetX MNXR97320

41. Nucleoside-Diphosphate Kinase (ATP:dGDP), EC 2.7.4.6
   ATP + dGDP <-> ADP + dGTP  (cytoplasm)
   Genes: ERR2221237.contigs.RAST.CDS.2242
   Rhea 27693; KEGG R01857; MetaNetX MNXR96118

42. Ribonucleoside-Diphosphate Reductase (UDP), EC 1.17.4.1
   Reduced thioredoxin + UDP -> dUDP + H2O + Oxidized thioredoxin  (cytoplasm)
   Genes: ERR2221237.contigs.RAST.CDS.2874 and ERR2221237.contigs.RAST.CDS.2251 and ERR2221237.contigs.RAST.CDS.2875
   KEGG R02018; MetaNetX MNXR104066

43. ribonucleoside-triphosphate reductase (ATP), EC 1.17.4.2
   ATP + Reduced thioredoxin -> dATP + H2O + Oxidized thioredoxin  (cytoplasm)
   Genes: ERR2221237.contigs.RAST.CDS.1652
   KEGG R02014; MetaNetX MNXR104070

44. ribonucleoside-triphosphate reductase (GTP), EC 1.17.4.2
   GTP + Reduced thioredoxin -> dGTP + H2O + Oxidized thioredoxin  (cytoplasm)
   Genes: ERR2221237.contigs.RAST.CDS.1652
   KEGG R02020; MetaNetX MNXR104073

45. Thymidine Kinase (ATP:Thymidine), EC 2.7.1.145, 2.7.1.21
   ATP + Thymidine -> ADP + dTMP + H+  (cytoplasm)
   Genes: ERR2221237.contigs.RAST.CDS.623
   KEGG R01567; MetaNetX MNXR104885

46. uridylate kinase (UMP), EC 2.7.4.22
   ATP + UMP -> ADP + UDP  (cytoplasm)

47. Xanthosine hydrolase, EC 3.2.2.8
   H2O + xanthosine -> D-ribose + Xanthine  (cytoplasm)
   Genes: ERR2221237.contigs.RAST.CDS.1971
   MetaNetX MNXR70077

48. ATP:Deoxyguanosine 5-Phosphotransferase, EC 2.7.1.113
   ATP + Deoxyguanosine -> ADP + dGMP + H+  (cytoplasm)
   Genes: ERR2221237.contigs.RAST.CDS.675 and ERR2221237.contigs.RAST.CDS.675
   MetaNetX MNXR1527

49. Adenylosuccinate Synthase, EC 6.3.4.4
   L-aspartate + GTP + IMP -> N6-(1,2-Dicarboxyethyl)-AMP + GDP + 2 H+ + phosphate  (cytoplasm)
   Genes: ERR2221237.contigs.RAST.CDS.1642
   Rhea 15756; KEGG R01135; MetaNetX MNXR95495

50. ITPcytidine 5-phosphotransferase, EC 2.7.4.14
   Cytidine + ITP(3-) -> CMP + H+ + IDP(3-)  (cytoplasm)
   Genes: ERR2221237.contigs.RAST.CDS.2973
   MetaNetX MNXR73711

51. Nucleoside-Diphosphate Kinase (ATP:IDP), EC 2.7.4.6
   ATP + IDP(3-) <-> ADP + ITP(3-)  (cytoplasm)
   Genes: ERR2221237.contigs.RAST.CDS.2242
   Rhea 30350; KEGG R00722; MetaNetX MNXR101941

52. Guanylate Kinase (GMP:ATP), EC 2.7.4.8
   ATP + GMP <-> ADP + GDP  (cytoplasm)
   Genes: ERR2221237.contigs.RAST.CDS.2148 or ERR2221237.contigs.RAST.CDS.1311
   Rhea 20783; KEGG R00332; MetaNetX MNXR100144

53. GMP Reductase, EC 1.7.1.7
   GMP + 2 H+ + NADPH -> IMP + NADP+ + Ammonium  (cytoplasm)
   Genes: ERR2221237.contigs.RAST.CDS.785
   Rhea 17188; KEGG R01134; MetaNetX MNXR100382

54. IMP Dehydrogenase, EC 1.1.1.205
   H2O + IMP + NAD+ -> H+ + NADH + Xanthosine 5-phosphate  (cytoplasm)
   Genes: ERR2221237.contigs.RAST.CDS.1737
   Rhea 11711; KEGG R01130; MetaNetX MNXR100830

55. GMP Synthase, EC 6.3.5.2
   ATP + L-glutamine + H2O + Xanthosine 5-phosphate -> AMP + L-glutamate + GMP + 2 H+ + Diphosphate  (cytoplasm)
   Rhea 11683; KEGG R01231; MetaNetX MNXR100384

Genes: ERR2221237.contigs.RAST.CDS.2991, ERR2221237.contigs.RAST.CDS.533, ERR2221237.contigs.RAST.CDS.795, ERR2221237.contigs.RAST.CDS.2907, ERR2221237.contigs.RAST.CDS.3054, ERR2221237.contigs.RAST.CDS.486, ERR2221237.contigs.RAST.CDS.1642, ERR2221237.contigs.RAST.CDS.347, ERR2221237.contigs.RAST.CDS.1352, ERR2221237.contigs.RAST.CDS.2973, ERR2221237.contigs.RAST.CDS.2482, ERR2221237.contigs.RAST.CDS.675, ERR2221237.contigs.RAST.CDS.2148, ERR2221237.contigs.RAST.CDS.1311, ERR2221237.contigs.RAST.CDS.2429, ERR2221237.contigs.RAST.CDS.623, ERR2221237.contigs.RAST.CDS.890, ERR2221237.contigs.RAST.CDS.2483, ERR2221237.contigs.RAST.CDS.785, ERR2221237.contigs.RAST.CDS.1971, ERR2221237.contigs.RAST.CDS.1737, ERR2221237.contigs.RAST.CDS.2242, ERR2221237.contigs.RAST.CDS.2251, ERR2221237.contigs.RAST.CDS.2874, ERR2221237.contigs.RAST.CDS.2875, ERR2221237.contigs.RAST.CDS.1652, ERR2221237.contigs.RAST.CDS.2964

Subsystem: Nucleotide interconversion